CTP biosynthesis via de novo pathway in Enterococcus canis

Class: Pyrimidine metabolism. Proteins placed by automatic annotation (unreviewed entries).

Sub-pathway: UDP from UMP (UMPK route)
Step 1 of 1: UMP kinase (EC 2.7.4.22). Genes: pyrH (RU97_GL000384, A0A1L8RK46)
  UMP + ATP = UDP + ADP [RHEA:24400]

Sub-pathway: CTP from UDP
Step 2 of 2: CTP synthase (glutamine hydrolyzing) (EC 6.3.4.2). Genes: pyrG (RU97_GL001595, A0A1L8RGW1)
  UTP + L-glutamine + ATP + H2O = CTP + L-glutamate + ADP + phosphate + 2 H(+) [RHEA:26426]
  UTP + NH4(+) + ATP = CTP + ADP + phosphate + 2 H(+) [RHEA:16597]
  L-glutamine + H2O = L-glutamate + NH4(+) [RHEA:15889]
